Protein lipoylation via endogenous pathway in Mycobacterium aquaticum

Class: Protein modification. Proteins placed by automatic annotation (unreviewed entries).

Sub-pathway: protein N(6)-(lipoyl)lysine from octanoyl-[acyl-carrier-protein]
Step 1 of 2: lipoyl(octanoyl) transferase (EC 2.3.1.181). Genes: lipB (BST13_37325, A0A1W9ZV07)
  octanoyl-[ACP] + L-lysyl-[protein] = N(6)-octanoyl-L-lysyl-[protein] + holo-[ACP] + H(+) [RHEA:17665]
Step 2 of 2: lipoyl synthase (EC 2.8.1.8). Genes: lipA (BST13_37320, A0A1W9ZVE8), lipA (BST13_18015, A0A1X0AX62)
  [[Fe-S] cluster scaffold protein carrying a second [4Fe-4S](2+) cluster] + N(6)-octanoyl-L-lysyl-[protein] + 2 oxidized [2Fe-2S]-[ferredoxin] + 2 S-adenosyl-L-methionine + 4 H(+) = [[Fe-S] cluster scaffold protein] + N(6)-[(R)-dihydrolipoyl]-L-lysyl-[protein] + 4 Fe(3+) + 2 hydrogen sulfide + 2 5'-deoxyadenosine + 2 L-methionine + 2 reduced [2Fe-2S]-[ferredoxin] [RHEA:16585]
